Organism: Pan paniscus. Proteins placed by automatic annotation (unreviewed entries).

Member: succinate-semialdehyde dehydrogenase (NAD(+)) (EC 1.2.1.24); succinate-semialdehyde dehydrogenase [NAD(P)(+)] (EC 1.2.1.16). Genes: ENSPPAG00000035655.1 (A0A2R9B652)
  succinate semialdehyde + NAD(+) + H2O = succinate + NADH + 2 H(+) [RHEA:13217]

Pathway: 4-aminobutanoate degradation (amino-acid degradation) in Pan paniscus.
